Organism: Actinacidiphila bryophytorum DS3, genome GCF_024927965.1 (Actinomycetota); 8 of 12 orthologous groups of one pathway present.

- ribA, GTP cyclohydrolase II (COG0807; EC 3.5.4.25): NYE86_RS04430 (WP_259437596.1, 218 aa), NYE86_RS12570 (WP_259438861.1, 451 aa)
- RibD1, Diaminohydroxyphosphoribosylaminopyrimidine deaminase (COG0117; EC 3.5.4.26): NYE86_RS08370 (WP_259438200.1, 299 aa), NYE86_RS12555 (WP_259438858.1, 411 aa)
- RibD2, 5-amino-6-(5-phosphoribosylamino)uracil reductase (COG1985; EC 1.1.1.193): NYE86_RS12555 (WP_259438858.1, 411 aa), NYE86_RS25130 (WP_259440955.1, 257 aa)
- RibB, 3,4-dihydroxy-2-butanone 4-phosphate synthase (COG0108; EC 4.1.99.12): NYE86_RS12570 (WP_259438861.1, 451 aa)
- RibE, 6,7-dimethyl-8-ribityllumazine synthase (COG0054; EC 2.5.1.78): NYE86_RS12575 (WP_205047490.1, 161 aa)
- RibC, Riboflavin synthase (COG0307; EC 2.5.1.9): NYE86_RS12560 (WP_259438859.1, 199 aa)
- RibF1, FAD synthase (COG0196; EC 2.7.7.2): NYE86_RS26395 (WP_259441152.1, 323 aa)
- RibL, FAD synthase (COG0615; EC 2.7.7.2): NYE86_RS08475 (WP_240164902.1, 153 aa)
Not found in this genome: gch3 (COG2429), ArfB (COG1402), RibCA (COG1731), RifK (COG1339)

Pathway or system: Riboflavin/FAD biosynthesis.
